L-isoleucine biosynthesis in Pseudoalteromonas ulvae

Class: Amino-acid biosynthesis. Proteins placed by automatic annotation (unreviewed entries).

Sub-pathway: 2-oxobutanoate from L-threonine
Step 1 of 1: threonine ammonia-lyase (EC 4.3.1.19). Genes: ilvA (B1199_14280, A0A244CP30)
  L-threonine = 2-oxobutanoate + NH4(+) [RHEA:22108]

Sub-pathway: L-isoleucine from 2-oxobutanoate
Step 1 of 4: acetolactate synthase (EC 2.2.1.6). Genes: B1199_14300 (A0A244CP10), B1199_07210 (A0A244CRB8), B1199_07215 (A0A244CRN1)
  2 pyruvate + H(+) = (2S)-2-acetolactate + CO2 [RHEA:25249]
Step 2 of 4: ketol-acid reductoisomerase (NADP(+)) (EC 1.1.1.86); ketol-acid reductoisomerase [NAD(P)(+)] (EC 1.1.1.383). Genes: B1199_04075 (A0A244CV79)
  (2R)-2,3-dihydroxy-3-methylbutanoate + NADP(+) = (2S)-2-acetolactate + NADPH + H(+) [RHEA:22068]
Step 3 of 4: dihydroxy-acid dehydratase (EC 4.2.1.9). Genes: ilvD (B1199_14285, A0A244CQ48)
  (2R,3R)-2,3-dihydroxy-3-methylpentanoate = (S)-3-methyl-2-oxopentanoate + H2O [RHEA:27694]
  (2R)-2,3-dihydroxy-3-methylbutanoate = 3-methyl-2-oxobutanoate + H2O [RHEA:24809]
Step 4 of 4: branched-chain-amino-acid transaminase (EC 2.6.1.42). Genes: ilvE (B1199_14290, A0A244CNY6)
  L-leucine + 2-oxoglutarate = 4-methyl-2-oxopentanoate + L-glutamate [RHEA:18321]
  L-valine + 2-oxoglutarate = 3-methyl-2-oxobutanoate + L-glutamate [RHEA:24813]
  L-isoleucine + 2-oxoglutarate = (S)-3-methyl-2-oxopentanoate + L-glutamate [RHEA:24801]
Step 4 of 4: branched-chain-amino-acid transaminase (EC 2.6.1.42). Genes: B1199_15440 (A0A244CMN2)
  L-isoleucine + 2-oxoglutarate = (S)-3-methyl-2-oxopentanoate + L-glutamate [RHEA:24801]
  L-valine + 2-oxoglutarate = 3-methyl-2-oxobutanoate + L-glutamate [RHEA:24813]
  L-leucine + 2-oxoglutarate = 4-methyl-2-oxopentanoate + L-glutamate [RHEA:18321]
